Pathway: Nucleotide excision repair - Corynebacterium genitalium
KEGG pathway cgp03420
Organism: Corynebacterium genitalium (Prokaryotes > Bacteria > Actinomycetota > Corynebacterium)
Projected from a reference pathway through KEGG orthologs, so not all of it need apply to this organism.
Class: Genetic Information Processing > Replication and repair

Genes
  mfd (KBP53_03965): (GenBank) transcription-repair coupling factor [K03723; EC 5.6.2.4]
  uvrA (KBP53_05560): (GenBank) excinuclease ABC subunit UvrA [K03701]
  KBP53_07525: excinuclease ABC subunit UvrA [K03701]
  uvrB (KBP53_05535): (GenBank) excinuclease ABC subunit UvrB [K03702]
  uvrC (KBP53_06310): (GenBank) excinuclease ABC subunit UvrC [K03703]
  KBP53_02890: DEAD/DEAH box helicase [K03657; EC 5.6.2.4]
  KBP53_02900: ATP-dependent DNA helicase UvrD2 [K03657; EC 5.6.2.4]
  pcrA (KBP53_03515): (GenBank) DNA helicase PcrA [K03657; EC 5.6.2.4]
  polA (KBP53_05470): (GenBank) DNA polymerase I [K02335; EC 2.7.7.7]
  ligA (KBP53_05035): (GenBank) NAD-dependent DNA ligase LigA [K01972; EC 6.5.1.2]
  KBP53_03255: DEAD/DEAH box helicase [K10843; EC 5.6.2.4]
